One subsystem of Gut microbiome atlas model msp_1194, a genome-scale metabolic model of unclassified Lachnoclostridium (metagenomic species pangenome msp_1194): 4 reactions.
The model file names no subsystems; reactions are grouped by the subsystem or pathway that their identifiers have in BiGG, VMH, KEGG or MetaCyc, so a group may be only a fragment of its pathway.

- H2O + Dehydroepiandrosterone sulfate -> Sulfate + H+ + DHA in the cytosol. 3beta-Hydroxyandrost-5-en-17-one 3-sulfate sulfohydrolase (EC 3.1.6.2), no gene assigned.
- Sulfate + Cholesterol <-> H2O + Cholesterol sulfate in the cytosol. Cholesterol-sulfate sulfohydrolase (EC 3.1.6.2), no gene assigned.
- Sulfate + Pregnenolone <-> H2O + Pregnenolone sulfate in the cytosol. Pregnenolone-sulfate sulfohydrolase (EC 3.1.6.2), no gene assigned.
- H2O + Estrone 3-sulfate -> Sulfate + H+ + Estrone in the cytosol. Estrone 3-sulfate sulfohydrolase (EC 3.1.6.1), no gene assigned.

Subsystem: Steroid hormone biosynthesis